L-tryptophan biosynthesis in Maribacter orientalis

Class: Amino-acid biosynthesis. Proteins placed by automatic annotation (unreviewed entries).

Sub-pathway: L-tryptophan from chorismate
Step 2 of 5: anthranilate phosphoribosyltransferase (EC 2.4.2.18). Genes: trpD (SAMN04488008_11340, A0A1H7WVW3)
  N-(5-phospho-beta-D-ribosyl)anthranilate + diphosphate = 5-phospho-alpha-D-ribose 1-diphosphate + anthranilate [RHEA:11768]
Step 3 of 5: phosphoribosylanthranilate isomerase (EC 5.3.1.24). Genes: trpF (SAMN04488008_11342, A0A1H7WW38), trpF (SAMN04488008_1168, A0A1H7XG98)
  N-(5-phospho-beta-D-ribosyl)anthranilate = 1-(2-carboxyphenylamino)-1-deoxy-D-ribulose 5-phosphate [RHEA:21540]
Step 4 of 5: indole-3-glycerol-phosphate synthase (EC 4.1.1.48). Genes: trpC (SAMN04488008_11341, A0A1H7WXZ9)
  1-(2-carboxyphenylamino)-1-deoxy-D-ribulose 5-phosphate + H(+) = (1S,2R)-1-C-(indol-3-yl)glycerol 3-phosphate + CO2 + H2O [RHEA:23476]
Step 5 of 5: tryptophan synthase (EC 4.2.1.20). Genes: trpB (SAMN04488008_11343, A0A1H7WW54), trpA (SAMN04488008_11344, A0A1H7WWF1)
  (1S,2R)-1-C-(indol-3-yl)glycerol 3-phosphate + L-serine = D-glyceraldehyde 3-phosphate + L-tryptophan + H2O [RHEA:10532]
